A KEGG organism pathway
Organism: Felis catus (domestic cat) (Eukaryotes > Animals > Mammals > Carnivora)
Genes are placed on KEGG's reference pathway by orthology. The organism may not use every step.

Genes
* OXA1L (101089016): LOW QUALITY PROTEIN: mitochondrial inner membrane protein OXA1L [K03217]
* SRP54 (101089523): signal recognition particle 54 kDa protein isoform X2 [K03106; EC 3.6.5.4]
* SEC61A1 (101089426): protein transport protein Sec61 subunit alpha [K10956]
* SEC61A2 (101086402): protein transport protein Sec61 subunit alpha isoform X1 [K10956]
* SEC61B (101084323): protein transport protein Sec61 subunit beta [K09481]
* SEC61G (101084431): protein transport protein Sec61 subunit gamma [K07342]
* SEC62 (101088021): translocation protein SEC62 [K12275]
* SEC63 (101093937): translocation protein SEC63 homolog [K09540]
* HSPA5 (101083630): 78 kDa glucose-regulated protein [K09490; EC 5.6.1.10]
* SRP9 (101080935): signal recognition particle 9 kDa protein [K03109]
* SRP14 (101091701): signal recognition particle 14 kDa protein [K03104]
* SRP72 (101084282): signal recognition particle subunit SRP72 isoform X1 [K03108]
* SRP68 (101083221): signal recognition particle subunit SRP68 [K03107]
* SRP19 (101096538): signal recognition particle 19 kDa protein [K03105]
* SRPRA (101087779): signal recognition particle receptor subunit alpha [K13431]
* SRPRB (111562239): signal recognition particle receptor subunit beta [K12272]
* SPCS1 (101085957): signal peptidase complex subunit 1 [K12946; EC 3.4.-.-]
* SPCS2 (101092788): signal peptidase complex subunit 2 [K12947; EC 3.4.-.-]
* SPCS3 (101085116): signal peptidase complex subunit 3 [K12948; EC 3.4.-.-]
* SEC11A (101099555): signal peptidase complex catalytic subunit SEC11A isoform X1 [K13280; EC 3.4.21.89]
* SEC11C (101080330): signal peptidase complex catalytic subunit SEC11C [K13280; EC 3.4.21.89]
* IMMP1L (101086502): mitochondrial inner membrane protease subunit 1 isoform X1 [K09647; EC 3.4.21.-]
* IMMP2L (101082301): mitochondrial inner membrane protease subunit 2 [K09648; EC 3.4.21.-]

This pathway is Protein export - Felis catus (domestic cat).
KEGG pathway fca03060
Class: Genetic Information Processing > Folding, sorting and degradation

The protein export is the active transport of proteins from the cytoplasm to the exterior of the cell, or to the periplasmic compartment in Gram-negative bacteria. The sec dependent pathway is the general protein export system that transports newly synthesized proteins into or across the cell membrane. The translocation channel is formed from a conserved trimeric membrane protein complex, called the Sec61/SecY complex. The twin-arginine translocation (Tat) pathway is another protein transport system that transports folded proteins in bacteria, archaea, and chloroplasts. Many Tat systems comprise three functionally different membrane proteins, TatA, TatB, and TatC, but TatA and TatE seem to have overlapping functions, with TatA having by far the more important role.
